Organism: Petunia axillaris
Source: MapMan bin assignment (PLAZA 5.0)

Genes assigned to this bin (1):
- Peaxi162Scf00271g00133

MapMan bin: DNA damage response > photoreactivation > class II photolyase (PHR1)
Identifier: 14.9.2
Parent bin: DNA damage response > photoreactivation
